Isoleucine, leucine, valine biosynthesis in Pseudoxanthomonas spadix BD-a59

Genome GCF_000233915.3 (Gammaproteobacteria); 10 of 11 orthologous groups present.

- IlvA, Threonine deaminase (COG1171; EC 4.3.1.19): DSC_RS00085 (WP_014159045.1, 319 aa), DSC_RS00935 (WP_014159229.1, 524 aa)
- IlvB, Acetolactate synthase large subunit (COG0028; EC 2.2.1.6): DSC_RS12600 (WP_014161556.1, 574 aa)
- IlvC, Ketol-acid reductoisomerase (COG0059; EC 1.1.1.86): DSC_RS12595 (WP_014161555.1, 336 aa)
- IlvD, Dihydroxyacid dehydratase (COG0129; EC 4.2.1.9): DSC_RS00220 (WP_014159072.1, 612 aa), DSC_RS06740 (WP_014160398.1, 637 aa)
- LeuA, Isopropylmalate synthase (COG0119; EC 2.3.3.13): DSC_RS01125 (WP_274377829.1, 296 aa), DSC_RS08240 (WP_014160699.1, 347 aa), DSC_RS12610 (WP_014161558.1, 515 aa)
- LeuC, 3-isopropylmalate dehydratase large subunit (COG0065; EC 4.2.1.33): DSC_RS12615 (WP_043290653.1, 478 aa)
- LeuD, 3-isopropylmalate dehydratase small subunit (COG0066; EC 4.2.1.33): DSC_RS12625 (WP_014161562.1, 206 aa)
- IlvE, Branched-chain amino acid aminotransferase (COG0115; EC 2.6.1.42): DSC_RS05485 (WP_014160147.1, 268 aa), DSC_RS11915 (WP_014161416.1, 365 aa)
- AspB, Alanine aminotransferase (COG0436; EC 2.6.1.2): DSC_RS06085 (WP_014160262.1, 388 aa), DSC_RS08105 (WP_014160673.1, 382 aa), DSC_RS14770 (WP_043290754.1, 426 aa)
- TyrB, Aromatic amino acid transferase (COG1448; EC 2.6.1.57): DSC_RS00610 (WP_014159155.1, 400 aa)
Not found in this genome: IlvH (COG0440)
